Nitrate reduction (assimilation) in Xanthobacter versatilis

Class: Nitrogen metabolism. Proteins placed by automatic annotation (unreviewed entries).

Other members. Genes: Xaut_1080 (A7IE87)
